Pectin degradation in Aspergillus arachidicola

Class: Glycan metabolism. Proteins placed by automatic annotation (unreviewed entries).

Sub-pathway: 2-dehydro-3-deoxy-D-gluconate from pectin
Step 1 of 5: pectinesterase (EC 3.1.1.11). Genes: AARAC_002981 (A0A2G7FYJ5), AARAC_008448 (A0A2G7G7Y2), AARAC_006582 (A0A2G7G943)
  [(1->4)-alpha-D-galacturonosyl methyl ester](n) + n H2O = [(1->4)-alpha-D-galacturonosyl](n) + n methanol + n H(+) [RHEA:22380]

Not placed at a step:
Other members. Genes: AARAC_012034 (A0A2G7G4K9)
